A KEGG organism pathway
Organism: Candidatus Electrothrix laxa (Prokaryotes > Bacteria > Thermodesulfobacteriota > Electrothrix)
Projected from a reference pathway through KEGG orthologs, so not all of it need apply to this organism.
Only part of this genome's gene assignments is listed here.

Genes
- cheR (KKHLCK_14875): chemotaxis protein methyltransferase CheR [K00575; EC 2.1.1.80]
- cheW (KKHLCK_07025): Purine-binding chemotaxis protein CheW [K03408]
- cheB (KKHLCK_06965): two-component system, chemotaxis family, protein-glutamate methylesterase/glutaminase [K03412; EC 3.1.1.61, 3.5.1.44]
- cheB (KKHLCK_07005): two-component system, chemotaxis family, protein-glutamate methylesterase/glutaminase [K03412; EC 3.1.1.61, 3.5.1.44]
- cheB (KKHLCK_07040): two-component system, chemotaxis family, protein-glutamate methylesterase/glutaminase [K03412; EC 3.1.1.61, 3.5.1.44]

Name of this pathway: Bacterial chemotaxis - Candidatus Electrothrix laxa
KEGG pathway elax02030
Class: Cellular Processes > Cell motility
